Glycolysis / Gluconeogenesis - Parasedimentitalea marina
KEGG pathway sedi00010
Organism: Parasedimentitalea marina (Prokaryotes > Bacteria > Alphaproteobacteria > Parasedimentitalea)
Projected from a reference pathway through KEGG orthologs, so not all of it need apply to this organism.
Class: Metabolism > Carbohydrate metabolism

## Pyruvate oxidation, pyruvate => acetyl-CoA (module M00307, complete in this genome)
(1) Pyruvate + Thiamin diphosphate => 2-(alpha-Hydroxyethyl)thiamine diphosphate. Pyruvate + Thiamin diphosphate <=> 2-(alpha-Hydroxyethyl)thiamine diphosphate + CO2 (R00014, EC 1.2.4.1). Catalysed by pyruvate dehydrogenase E1 component subunit alpha: pdhA (EBB79_12120); pyruvate dehydrogenase E1 component subunit beta: EBB79_12125; pyruvate dehydrogenase E1 component: EBB79_11825.
(2) 2-(alpha-Hydroxyethyl)thiamine diphosphate + Enzyme N6-(lipoyl)lysine <=> [Dihydrolipoyllysine-residue acetyltransferase] S-acetyldihydrolipoyllysine + Thiamin diphosphate (R03270, EC 1.2.4.1). Catalysed by pyruvate dehydrogenase E1 component subunit alpha: pdhA; pyruvate dehydrogenase E1 component subunit beta: EBB79_12125; pyruvate dehydrogenase E1 component: EBB79_11825.
(3) [Dihydrolipoyllysine-residue acetyltransferase] S-acetyldihydrolipoyllysine <=> Acetyl-CoA + Enzyme N6-(dihydrolipoyl)lysine. Acetyl-CoA + Enzyme N6-(dihydrolipoyl)lysine <=> CoA + [Dihydrolipoyllysine-residue acetyltransferase] S-acetyldihydrolipoyllysine (R02569, EC 2.3.1.12). Catalysed by pyruvate dehydrogenase E2 component (dihydrolipoyllysine-residue acetyltransferase): EBB79_12130.
Alternative to steps 1-3: Pyruvate => Acetyl-CoA. Pyruvate + CoA + NAD+ <=> Acetyl-CoA + CO2 + NADH + H+ (R00209, EC 1.2.1.104). Catalysed by pyruvate dehydrogenase E1 component subunit alpha: pdhA; pyruvate dehydrogenase E1 component subunit beta: EBB79_12125; pyruvate dehydrogenase E1 component: EBB79_11825; dihydrolipoyl dehydrogenase: lpdA (EBB79_02185), lpdA (EBB79_12040), lpdA (EBB79_23925); pyruvate dehydrogenase E2 component (dihydrolipoyllysine-residue acetyltransferase): EBB79_12130.
(4) Enzyme N6-(dihydrolipoyl)lysine <=> Enzyme N6-(lipoyl)lysine. Enzyme N6-(dihydrolipoyl)lysine + NAD+ <=> Enzyme N6-(lipoyl)lysine + NADH + H+ (R07618, EC 1.8.1.4). Catalysed by dihydrolipoyl dehydrogenase: lpdA.

## Glycolysis (Embden-Meyerhof pathway), glucose => pyruvate (module M00001, partly present)
(1) alpha-D-Glucose => alpha-D-Glucose 6-phosphate. ATP + alpha-D-Glucose <=> ADP + alpha-D-Glucose 6-phosphate (R01786, EC 2.7.1.2). Catalysed by glucokinase: EBB79_16010.
(2) alpha-D-Glucose 6-phosphate <=> D-Fructose 6-phosphate (R13199, EC 5.3.1.9). Catalysed by glucose-6-phosphate isomerase: EBB79_03685.
(3) D-Fructose 6-phosphate => D-Fructose 1,6-bisphosphate. Reaction R00756 or R05805. No gene is listed for this step.
(4) D-Fructose 1,6-bisphosphate <=> Glycerone phosphate + D-Glyceraldehyde 3-phosphate (R01068, EC 4.1.2.13). Catalysed by fructose-bisphosphate aldolase, class I: EBB79_15480.
(5) Glycerone phosphate <=> D-Glyceraldehyde 3-phosphate. D-Glyceraldehyde 3-phosphate <=> Glycerone phosphate (R01015, EC 5.3.1.1). Catalysed by triosephosphate isomerase (TIM): EBB79_07020.
(6) D-Glyceraldehyde 3-phosphate <=> 3-Phospho-D-glyceroyl phosphate. D-Glyceraldehyde 3-phosphate + Orthophosphate + NAD+ <=> 3-Phospho-D-glyceroyl phosphate + NADH + H+ (R01061, EC 1.2.1.12). Catalysed by glyceraldehyde 3-phosphate dehydrogenase (phosphorylating): gap (EBB79_03845), gap (EBB79_09700), EBB79_15960.
(7) 3-Phospho-D-glyceroyl phosphate <=> 3-Phospho-D-glycerate. ATP + 3-Phospho-D-glycerate <=> ADP + 3-Phospho-D-glyceroyl phosphate (R01512, EC 2.7.2.3). Catalysed by phosphoglycerate kinase: EBB79_12105.
(8) 3-Phospho-D-glycerate <=> 2-Phospho-D-glycerate. 2-Phospho-D-glycerate <=> 3-Phospho-D-glycerate (R01518, EC 5.4.2.12). Catalysed by 2,3-bisphosphoglycerate-independent phosphoglycerate mutase: EBB79_00260.
(9) 2-Phospho-D-glycerate <=> Phosphoenolpyruvate. Reaction R00658. No gene is listed for this step.
(10) Phosphoenolpyruvate => Pyruvate. ATP + Pyruvate <=> ADP + Phosphoenolpyruvate (R00200, EC 2.7.1.40). Catalysed by pyruvate kinase: pyk (EBB79_18400).

## Gluconeogenesis, oxaloacetate => fructose-6P (module M00003, partly present)
(1) Oxaloacetate => Phosphoenolpyruvate. ATP + Oxaloacetate <=> ADP + Phosphoenolpyruvate + CO2 (R00341, EC 4.1.1.49). Catalysed by phosphoenolpyruvate carboxykinase (ATP): EBB79_01130.
(2) Phosphoenolpyruvate <=> 2-Phospho-D-glycerate. Reaction R00658. No gene is listed for this step.
(3) 2-Phospho-D-glycerate <=> 3-Phospho-D-glycerate. Reaction R01518 (EBB79_00260), as in step 8 of module M00001.
(4) 3-Phospho-D-glycerate <=> 3-Phospho-D-glyceroyl phosphate. Reaction R01512 (EBB79_12105), as in step 7 of module M00001.
(5) 3-Phospho-D-glyceroyl phosphate <=> D-Glyceraldehyde 3-phosphate. Reaction R01061 (gap, EBB79_15960), as in step 6 of module M00001.
(6) D-Glyceraldehyde 3-phosphate <=> Glycerone phosphate. Reaction R01015 (EBB79_07020), as in step 5 of module M00001.
(7) Glycerone phosphate + D-Glyceraldehyde 3-phosphate <=> D-Fructose 1,6-bisphosphate. Reaction R01068 (EBB79_15480), as in step 4 of module M00001.
(8) D-Fructose 1,6-bisphosphate => D-Fructose 6-phosphate. D-Fructose 1,6-bisphosphate + H2O <=> D-Fructose 6-phosphate + Orthophosphate (R00762, EC 3.1.3.11). Catalysed by fructose-1,6-bisphosphatase II / sedoheptulose-1,7-bisphosphatase: glpX (EBB79_05695).

## Further reactions
alpha-D-Glucose <=> beta-D-Glucose (R01602, EC 5.1.3.3). Catalysed by aldose 1-epimerase: EBB79_03900.
beta-D-Glucose => beta-D-Glucose 6-phosphate. ATP + beta-D-Glucose <=> ADP + beta-D-Glucose 6-phosphate (R01600, EC 2.7.1.2). Catalysed by glucokinase: EBB79_16010.
alpha-D-Glucose 6-phosphate <=> beta-D-Glucose 6-phosphate (R02739, EC 5.3.1.9). Catalysed by glucose-6-phosphate isomerase: EBB79_03685.
alpha-D-Glucose 6-phosphate <=> beta-D-Fructose 6-phosphate (R02740, EC 5.3.1.9). Catalysed by glucose-6-phosphate isomerase: EBB79_03685.
Pyruvate <=> Phosphoenolpyruvate. ATP + Pyruvate + Orthophosphate <=> AMP + Phosphoenolpyruvate + Diphosphate (R00206, EC 2.7.9.1). Catalysed by pyruvate, orthophosphate dikinase: EBB79_04575.
Acetyl-CoA => Acetate. ATP + Acetate + CoA <=> ADP + Acetyl-CoA + Orthophosphate (R00229, EC 6.2.1.13). Catalysed by acetate---CoA ligase (ADP-forming): EBB79_22615.
Acetate => Acetyl-CoA. ATP + Acetate + CoA <=> AMP + Diphosphate + Acetyl-CoA (R00235, EC 6.2.1.1). Catalysed by acetyl-CoA synthetase: EBB79_06555, acs (EBB79_07825), EBB79_22920.
Acetaldehyde <=> Acetate. Acetaldehyde + NAD+ + H2O <=> Acetate + NADH + H+ (R00710, EC 1.2.1.3). Catalysed by aldehyde dehydrogenase (NAD+): EBB79_00065, EBB79_11210, EBB79_19250, EBB79_19385.
Ethanol <=> Acetaldehyde. Ethanol + NAD+ <=> Acetaldehyde + NADH + H+ (R00754, EC 1.1.1.1). Catalysed by S-(hydroxymethyl)glutathione dehydrogenase / alcohol dehydrogenase: EBB79_02600, EBB79_16815.
D-Glucose 1-phosphate <=> alpha-D-Glucose 6-phosphate (R00959, EC 5.4.2.2). Catalysed by phosphomannomutase / phosphoglucomutase: EBB79_15720.

## Modules complete in this genome
Pyruvate oxidation, pyruvate => acetyl-CoA (M00307)
